Organism: Crotalus adamanteus. Proteins placed by automatic annotation (unreviewed entries).

Member: medium-chain acyl-CoA dehydrogenase (EC 1.3.8.7). Genes: A0A0F7ZE07
  hexanoyl-CoA + oxidized [electron-transfer flavoprotein] + H(+) = (2E)-hexenoyl-CoA + reduced [electron-transfer flavoprotein] [RHEA:43464]
  oxidized [electron-transfer flavoprotein] + hexadecanoyl-CoA + H(+) = (2E)-hexadecenoyl-CoA + reduced [electron-transfer flavoprotein] [RHEA:43448]
  tetradecanoyl-CoA + oxidized [electron-transfer flavoprotein] + H(+) = (2E)-tetradecenoyl-CoA + reduced [electron-transfer flavoprotein] [RHEA:47316]
  dodecanoyl-CoA + oxidized [electron-transfer flavoprotein] + H(+) = (2E)-dodecenoyl-CoA + reduced [electron-transfer flavoprotein] [RHEA:47296]
  a medium-chain 2,3-saturated fatty acyl-CoA + oxidized [electron-transfer flavoprotein] + H(+) = a medium-chain (2E)-enoyl-CoA + reduced [electron-transfer flavoprotein] [RHEA:14477]
  pentanoyl-CoA + oxidized [electron-transfer flavoprotein] + H(+) = (2E)-pentenoyl-CoA + reduced [electron-transfer flavoprotein] [RHEA:43456]
  decanoyl-CoA + oxidized [electron-transfer flavoprotein] + H(+) = (2E)-decenoyl-CoA + reduced [electron-transfer flavoprotein] [RHEA:48176]
  octanoyl-CoA + oxidized [electron-transfer flavoprotein] + H(+) = (2E)-octenoyl-CoA + reduced [electron-transfer flavoprotein] [RHEA:48180]
Member: long-chain-acyl-CoA dehydrogenase (EC 1.3.8.8). Genes: J3RYC5
  hexanoyl-CoA + oxidized [electron-transfer flavoprotein] + H(+) = (2E)-hexenoyl-CoA + reduced [electron-transfer flavoprotein] [RHEA:43464]
  tetradecanoyl-CoA + oxidized [electron-transfer flavoprotein] + H(+) = (2E)-tetradecenoyl-CoA + reduced [electron-transfer flavoprotein] [RHEA:47316]
  oxidized [electron-transfer flavoprotein] + hexadecanoyl-CoA + H(+) = (2E)-hexadecenoyl-CoA + reduced [electron-transfer flavoprotein] [RHEA:43448]
  dodecanoyl-CoA + oxidized [electron-transfer flavoprotein] + H(+) = (2E)-dodecenoyl-CoA + reduced [electron-transfer flavoprotein] [RHEA:47296]
  decanoyl-CoA + oxidized [electron-transfer flavoprotein] + H(+) = (2E)-decenoyl-CoA + reduced [electron-transfer flavoprotein] [RHEA:48176]
  octanoyl-CoA + oxidized [electron-transfer flavoprotein] + H(+) = (2E)-octenoyl-CoA + reduced [electron-transfer flavoprotein] [RHEA:48180]
  oxidized [electron-transfer flavoprotein] + (9Z)-octadecenoyl-CoA + H(+) = (2E,9Z)-octadecadienoyl-CoA + reduced [electron-transfer flavoprotein] [RHEA:47300]
  octadecanoyl-CoA + oxidized [electron-transfer flavoprotein] + H(+) = (2E)-octadecenoyl-CoA + reduced [electron-transfer flavoprotein] [RHEA:47240]
  a long-chain 2,3-saturated fatty acyl-CoA + oxidized [electron-transfer flavoprotein] + H(+) = a long-chain (2E)-enoyl-CoA + reduced [electron-transfer flavoprotein] [RHEA:17721]
  eicosanoyl-CoA + oxidized [electron-transfer flavoprotein] + H(+) = (2E)-eicosenoyl-CoA + reduced [electron-transfer flavoprotein] [RHEA:47236]
  docosanoyl-CoA + oxidized [electron-transfer flavoprotein] + H(+) = (2E)-docosenoyl-CoA + reduced [electron-transfer flavoprotein] [RHEA:47228]
  (5Z)-tetradecenoyl-CoA + oxidized [electron-transfer flavoprotein] + H(+) = (2E,5Z)-tetradecadienoyl-CoA + reduced [electron-transfer flavoprotein] [RHEA:47448]
  tetracosanoyl-CoA + oxidized [electron-transfer flavoprotein] + H(+) = (2E)-tetracosenoyl-CoA + reduced [electron-transfer flavoprotein] [RHEA:47232]

Pathway: mitochondrial fatty acid beta-oxidation (lipid metabolism) in Crotalus adamanteus.
